MapMan bin: Protein homeostasis > ubiquitin-proteasome system > ubiquitin-fold protein conjugation > Cullin-based ubiquitylation complexes > SKP1-CUL1-FBX (SCF) E3 ubiquitin ligase complexes > F-BOX substrate adaptor activities > substrate adaptor (FBX)
Species: Chenopodium quinoa
Database: MapMan bin assignment (MapMan store resource 546)
Identifier: 19.2.2.8.1.4.3
Parent bin: Protein homeostasis > ubiquitin-proteasome system > ubiquitin-fold protein conjugation > Cullin-based ubiquitylation complexes > SKP1-CUL1-FBX (SCF) E3 ubiquitin ligase complexes > F-BOX substrate adaptor activities

Genes assigned to this bin (120):
- aur62000176-ra
- aur62000211-ra
- aur62001351-ra
- aur62001910-ra
- aur62001987-ra
- aur62002348-ra
- aur62002696-ra
- aur62002965-ra
- aur62002980-ra
- aur62003332-ra
- aur62003817-ra
- aur62003898-ra
- aur62003931-ra
- aur62004347-ra
- aur62004432-ra
- aur62005813-ra
- aur62006173-ra
- aur62006191-ra
- aur62006214-ra
- aur62006557-ra
- aur62007671-ra
- aur62007773-ra
- aur62007786-ra
- aur62008196-ra
- aur62009054-ra
- aur62009272-ra
- aur62009461-ra
- aur62009763-ra
- aur62009999-ra
- aur62010297-ra
- aur62010298-ra
- aur62010482-ra
- aur62010787-ra
- aur62011435-ra
- aur62011487-ra
- aur62011940-ra
- aur62012551-ra
- aur62012552-ra
- aur62012800-ra
- aur62012801-ra
- aur62012987-ra
- aur62013463-ra
- aur62014328-ra
- aur62014647-ra
- aur62014756-ra
- aur62015025-ra
- aur62015026-ra
- aur62016246-ra
- aur62016898-ra
- aur62016933-ra
- aur62017534-ra
- aur62017536-ra
- aur62018356-ra
- aur62018834-ra
- aur62018835-ra
- aur62018950-ra
- aur62019071-ra
- aur62019384-ra
- aur62019783-ra
- aur62021081-ra
- aur62021486-ra
- aur62021589-ra
- aur62021851-ra
- aur62021852-ra
- aur62021853-ra
- aur62022433-ra
- aur62022553-ra
- aur62022639-ra
- aur62022778-ra
- aur62023143-ra
- aur62023842-ra
- aur62025340-ra
- aur62025341-ra
- aur62025653-ra
- aur62026588-ra
- aur62026845-ra
- aur62027025-ra
- aur62027655-ra
- aur62027797-ra
- aur62028342-ra
- aur62028344-ra
- aur62028536-ra
- aur62028685-ra
- aur62029230-ra
- aur62029512-ra
- aur62029583-ra
- aur62029626-ra
- aur62030153-ra
- aur62030306-ra
- aur62030411-ra
- aur62030867-ra
- aur62030948-ra
- aur62031450-ra
- aur62031568-ra
- aur62032255-ra
- aur62032769-ra
- aur62032772-ra
- aur62032803-ra
- aur62033493-ra
- aur62035454-ra
- aur62036179-ra
- aur62036180-ra
- aur62037031-ra
- aur62037202-ra
- aur62037203-ra
- aur62038247-ra
- aur62038854-ra
- aur62039089-ra
- aur62039090-ra
- aur62039091-ra
- aur62039095-ra
- aur62039096-ra
- aur62039710-ra
- aur62039834-ra
- aur62040420-ra
- aur62041832-ra
- aur62043627-ra
- aur62043629-ra
- aur62043631-ra
- aur62043633-ra
